# Cellular respiration > oxidative phosphorylation > ATP synthase complex > peripheral MF1 subcomplex

Organism: Capsicum annuum
Source: MapMan bin assignment (PLAZA 5.0)

Cellular respiration > oxidative phosphorylation > ATP synthase complex > peripheral MF1 subcomplex > subunit beta (3):
CAN.G1489.8 CAN.G625.66 CAN.G73.3

Cellular respiration > oxidative phosphorylation > ATP synthase complex > peripheral MF1 subcomplex > subunit gamma (1):
- CAN.G1228.27

Cellular respiration > oxidative phosphorylation > ATP synthase complex > peripheral MF1 subcomplex > subunit delta/OSCP (1):
CAN.G1560.6

Cellular respiration > oxidative phosphorylation > ATP synthase complex > peripheral MF1 subcomplex > subunit delta_ (3):
CAN.G174.2, CAN.G598.11, CAN.G77.19

Cellular respiration > oxidative phosphorylation > ATP synthase complex > peripheral MF1 subcomplex > subunit epsilon (2):
CAN.G1073.1 CAN.G790.25

Identifier: 2.4.6.2
Parent bin: Cellular respiration > oxidative phosphorylation > ATP synthase complex
Child terms with annotated genes: Cellular respiration > oxidative phosphorylation > ATP synthase complex > peripheral MF1 subcomplex > subunit beta (3); Cellular respiration > oxidative phosphorylation > ATP synthase complex > peripheral MF1 subcomplex > subunit gamma (1); Cellular respiration > oxidative phosphorylation > ATP synthase complex > peripheral MF1 subcomplex > subunit delta/OSCP (1); Cellular respiration > oxidative phosphorylation > ATP synthase complex > peripheral MF1 subcomplex > subunit delta_ (3); Cellular respiration > oxidative phosphorylation > ATP synthase complex > peripheral MF1 subcomplex > subunit epsilon (2)
